A KEGG organism pathway
Organism: Vitis riparia (riverbank grape) (Eukaryotes > Plants > Eudicots > Grape family)
Derived from the reference map by orthology, which does not show that the pathway is active here.

Reaction sequence 1:
Step 1: sn-Glycerol 3-phosphate => 1-Acyl-sn-glycerol 3-phosphate. sn-Glycerol 3-phosphate + Acyl-CoA <=> 1-Acyl-sn-glycerol 3-phosphate + CoA (R00851, EC 2.3.1.15). Catalysed by glycerol-3-phosphate O-acyltransferase: 117929257; glycerol-3-phosphate O-acyltransferase 3/4: 117911764; glycerol-3-phosphate acyltransferase: 117917593, 117920101, 117926332, 117927791, 117932403.
Step 2: 1-Acyl-sn-glycerol 3-phosphate => Phosphatidate. Phosphatidate + CoA <=> 1-Acyl-sn-glycerol 3-phosphate + Acyl-CoA (R02241, EC 2.3.1.51). Catalysed by 1-acyl-sn-glycerol-3-phosphate acyltransferase: 117925438; lysocardiolipin and lysophospholipid acyltransferase: 117905941, 117911769; lysophospholipid acyltransferase: 117904296; lysophosphatidic acid acyltransferase / lysophosphatidylinositol acyltransferase: 117919124, 117920459; TAG lipase / steryl ester hydrolase / phospholipase A2 / LPA acyltransferase: 117920342.
Step 3: Phosphatidate => 1,2-Diacyl-sn-glycerol. Phosphatidate + H2O <=> 1,2-Diacyl-sn-glycerol + Orthophosphate (R02239, EC 3.1.3.4). Catalysed by phosphatidate phosphatase LPIN: 117906519, 117920446; diacylglycerol diphosphate phosphatase / phosphatidate phosphatase: 117904986, 117913822, 117913859, 117922787, 117931412.
Step 4: 1,2-Diacyl-sn-glycerol => Triacylglycerol. Triacylglycerol + CoA <=> 1,2-Diacyl-sn-glycerol + Acyl-CoA (R02251, EC 2.3.1.20). Catalysed by diacylglycerol O-acyltransferase 1: 117925364; diacylglycerol O-acyltransferase 2, plant: 117913033, 117913178; diacylglycerol O-acyltransferase 3, plant: 117915410, 117918195; diacylglycerol/phytol O-acyltransferase: 117930284, 117930302, 117930974.

Reaction sequence 2:
Step 1: Triacylglycerol => 1,2-Diacyl-sn-glycerol. Triacylglycerol + H2O <=> 1,2-Diacyl-sn-glycerol + Fatty acid (R02250, EC 3.1.1.3). Catalysed by TAG lipase / steryl ester hydrolase / phospholipase A2 / LPA acyltransferase: 117920342.
Step 2: 1,2-Diacyl-sn-glycerol => 1-Acylglycerol. 1,2-Diacyl-sn-glycerol + H2O <=> 1-Acylglycerol + Fatty acid (R02687, EC 3.1.1.3). Catalysed by TAG lipase / steryl ester hydrolase / phospholipase A2 / LPA acyltransferase: 117920342.
Step 3: 1-Acylglycerol => Glycerol. 1-Acylglycerol + H2O <=> Glycerol + Fatty acid (R01351, EC 3.1.1.23). Catalysed by acylglycerol lipase: 117923091, 117923357, 117931919, 117934444, 117934445.

Reaction sequence 3:
Step 1: D-Glucose 1-phosphate => UDP-glucose. UTP + D-Glucose 1-phosphate <=> Diphosphate + UDP-glucose (R00289, EC 2.7.7.9). Catalysed by UTP---glucose-1-phosphate uridylyltransferase: 117929087.
Step 2: UDP-glucose => UDP-6-sulfoquinovose. UDP-glucose + Sulfite <=> UDP-6-sulfoquinovose + H2O (R05775, EC 3.13.1.1). Catalysed by UDP-sulfoquinovose synthase: 117913003.
Step 3: UDP-6-sulfoquinovose + 1,2-Diacyl-sn-glycerol => Sulfoquinovosyldiacylglycerol. UDP-6-sulfoquinovose + 1,2-Diacyl-sn-glycerol <=> Sulfoquinovosyldiacylglycerol + UDP (R06867). Catalysed by sulfoquinovosyltransferase: 117920100.

Further reactions:
- sn-Glycerol 3-phosphate => Glycerol. sn-Glycerol 3-phosphate + H2O <=> Glycerol + Orthophosphate (R00841, EC 3.1.3.21). Catalysed by (DL)-glycerol-3-phosphatase: 117924580.
- Glycerol => sn-Glycerol 3-phosphate. ATP + Glycerol <=> ADP + sn-Glycerol 3-phosphate (R00847, EC 2.7.1.30). Catalysed by glycerol kinase: 117922141, 117922189.
- 1,2-Diacyl-sn-glycerol => Phosphatidate. ATP + 1,2-Diacyl-sn-glycerol <=> ADP + Phosphatidate (R02240, EC 2.7.1.107). Catalysed by diacylglycerol kinase (ATP): 117904476, 117908460, 117908638, 117910805, 117910819, 117918896, 117924673, 117926355, 117926885, 117932456.
- 1,2-Diacyl-3-beta-D-galactosyl-sn-glycerol => Digalactosyl-diacylglycerol. 1,2-Diacyl-3-beta-D-galactosyl-sn-glycerol + UDP-alpha-D-galactose <=> Digalactosyl-diacylglycerol + UDP (R04469, EC 2.4.1.241). Catalysed by digalactosyldiacylglycerol synthase: 117920624, 117920834, 117932370.
- Digalactosyl-diacylglycerol => 1,2-Diacyl-3-beta-D-galactosyl-sn-glycerol. Digalactosyl-diacylglycerol + H2O <=> 1,2-Diacyl-3-beta-D-galactosyl-sn-glycerol + D-Galactose (R04470, EC 3.2.1.22). Catalysed by alpha-galactosidase: 117922849, 117923413, 117924105, 117924237, 117928172, 117928501.
- 1,2-Diacyl-3-beta-D-galactosyl-sn-glycerol => 1,2-Diacyl-3-O-[beta-D-galactosyl-(1->6)-beta-D-galactosyl]-sn-glycerol. 2 1,2-Diacyl-3-beta-D-galactosyl-sn-glycerol <=> 1,2-Diacyl-3-O-[beta-D-galactosyl-(1->6)-beta-D-galactosyl]-sn-glycerol + 1,2-Diacyl-sn-glycerol (R04472, EC 2.4.1.184). Catalysed by galactolipid galactosyltransferase: 117914809.
- 1,2-Diacyl-sn-glycerol => 1,2-Diacyl-3-beta-D-galactosyl-sn-glycerol. UDP-alpha-D-galactose + 1,2-Diacyl-sn-glycerol <=> UDP + 1,2-Diacyl-3-beta-D-galactosyl-sn-glycerol (R02691, EC 2.4.1.46). Catalysed by 1,2-diacylglycerol 3-beta-galactosyltransferase: 117912821, 117924660.
- 1,2-Diacyl-sn-glycerol => Triacylglycerol. Phospholipid + 1,2-Diacyl-sn-glycerol <=> Lysophospholipid + Triacylglycerol (R05333, EC 2.3.1.158). Catalysed by phospholipid:diacylglycerol acyltransferase: 117915678, 117922549, 117925314.
- D-Glyceraldehyde <=> D-Glycerate. D-Glyceraldehyde + NAD+ + H2O <=> D-Glycerate + NADH + H+ (R01752, EC 1.2.1.3). Catalysed by aldehyde dehydrogenase (NAD+): 117904975, 117907850, 117911969, 117914660, 117915686, 117915712, 117918748, 117931058; aldehyde dehydrogenase family 7 member A1: 117922584, 117925129.
- D-Glycerate => 3-Phospho-D-glycerate. ATP + D-Glycerate <=> ADP + 3-Phospho-D-glycerate (R01514, EC 2.7.1.31). Catalysed by D-glycerate 3-kinase: 117922783.
- Glycerol <=> D-Glyceraldehyde. Glycerol + NADP+ <=> D-Glyceraldehyde + NADPH + H+ (R01041, EC 1.1.1.2). Catalysed by alcohol dehydrogenase (NADP+): 117916974, 117919793, 117919927, 117919928, 117919929, 117920038, 117921198.

The pathway described above: Glycerolipid metabolism - Vitis riparia (riverbank grape)
KEGG pathway vri00561
Class: Metabolism > Lipid metabolism

Modules complete in this genome:
- Acylglycerol degradation (M00098)
- Triacylglycerol biosynthesis (M00089)
- Sulfoquinovosyldiacylglycerol (SQDG) biosynthesis, glucose-1P => SQDG (M01048)
